Cytokinins-O-glucoside biosynthesis

Organism: Setaria viridis
Source: Plant Reactome R-SVI-1119473; GO: cytokinin biosynthetic process (GO:0009691)

Inferred computationally, by protein orthology, from the curated rice pathway; names of forms and residue numbers follow that pathway's proteins.

Parent pathway: Hormone signaling, transport, and metabolism

Steps (the source gives no order):

(1) trans-zeatin+UDP-D-glucose->trans-zeatin-O-glucoside+UDP
Reaction: trans-zeatin + UDP-Glc → trans-zeatin-O-glucoside + UDP
Location: cytosol
Enzyme or catalyst: Trans-zeatin O-beta-D-glucosyltransferase, trans-zeatin O-beta-D-glucosyltransferase activity (EC 2.4.1.203)
Where:
  UDP-Glc = UDP-alpha-D-glucose(2-)
  Trans-zeatin O-beta-D-glucosyltransferase = any of LOC117842066, SEVIR_2G096000v2, Homologues of cytokinin-N-glucosyltransferase 1 (LOC_OS03G60960.1), LOC117842229, Homologues of cytokinin-N-glucosyltransferase 1 (LOC_OS07G13810.1), LOC117859512, Homologues of cytokinin-O-glucosyltransferase 2 (LOC_OS02G28900.1), LOC117849376, LOC117838610, LOC117862572, LOC117837337, LOC117863003, LOC117856831
  Homologues of cytokinin-N-glucosyltransferase 1 (LOC_OS03G60960.1) = any of LOC117836590, LOC117836233, LOC117836878, LOC117836591
  Homologues of cytokinin-N-glucosyltransferase 1 (LOC_OS07G13810.1) = any of LOC117842552, LOC117843033, LOC117843423
  Homologues of cytokinin-O-glucosyltransferase 2 (LOC_OS02G28900.1) = any of LOC117839310, LOC117866425, LOC117866492

(2) dihydrozeatin+UDP-D-glucose->dihydrozeatin-O-glucoside+UDP
Reaction: dihydrozeatin + UDP-Glc → dihydrozeatin-O-glucoside + UDP
Location: cytosol
Enzyme or catalyst: Trans-zeatin O-beta-D-glucosyltransferase, glycosyltransferase activity (EC 2.4)

(3) cis-zeatin+UDP-D-glucose->cis-zeatin-O-glucoside+UDP
Reaction: cis-zeatin + UDP-Glc → cis-zeatin-O-glucoside + UDP
Location: cytosol
Enzyme or catalyst: Cis-zeatin O-beta-D-glucosyltransferase, cis-zeatin O-beta-D-glucosyltransferase activity (EC 2.4.1.215)
Where:
  Cis-zeatin O-beta-D-glucosyltransferase = any of LOC117842066, Homologues of cytokinin-N-glucosyltransferase 1 (LOC_OS03G60960.1), LOC117859512, Homologues of cytokinin-O-glucosyltransferase 2 (LOC_OS02G28900.1), LOC117849376, LOC117838610, LOC117862572, LOC117837337, LOC117863003, LOC117856831

(4) dihydrozeatin-9-N-glucoside+UDP-D-glucose->dihydrozeatin-9-N-glucoside-O-glucoside+UDP
Reaction: dihydrozeatin-9-N-glucoside + UDP-Glc → dihydrozeatin-9-N-glucoside-O-glucoside + UDP
Location: cytosol
Enzyme or catalyst: Trans-zeatin O-beta-D-glucosyltransferase, glycosyltransferase activity (EC 2.4)
Where:
  dihydrozeatin-9-N-glucoside = 9-(alpha-D-glucosyl)dihydrozeatin

Members (20): LOC117836233, LOC117836590, LOC117836591, LOC117836878, LOC117837337, LOC117838610, LOC117839310, LOC117842066, LOC117842229, LOC117842552, LOC117843033, LOC117843423, LOC117849376, LOC117856831, LOC117859512, LOC117862572, LOC117863003, LOC117866425, LOC117866492, SEVIR_2G096000v2